Organism: Arachis hypogaea

Inferred computationally, by protein orthology, from the curated rice pathway; names of forms and residue numbers follow that pathway's proteins.

Steps:

Step 1. homogalacturonan + UDP-xyl => xylogalacturonan + UDP
Inputs: homogalacturonan + UDP-Xyl
Outputs: xylogalacturonan + UDP
Location: Golgi lumen
Enzyme or catalyst: Homologues of XGD like (LOC_Os07g09050), UDP-xylosyltransferase activity
Where:
  UDP-Xyl = UDP-alpha-D-xylose(2-)
  Homologues of XGD like (LOC_Os07g09050) = any of arahy.Tifrunner.gnm2.ann2.Ah12g468100, arahy.Tifrunner.gnm2.ann2.Ah02g399800, LOC112754346, arahy.Tifrunner.gnm2.ann2.Ah12g468000, LOC112696619, arahy.Tifrunner.gnm2.ann2.Ah02g399900

Participating genes (6): LOC112696619, LOC112754346, arahy.Tifrunner.gnm2.ann2.Ah02g399800, arahy.Tifrunner.gnm2.ann2.Ah02g399900, arahy.Tifrunner.gnm2.ann2.Ah12g468000, arahy.Tifrunner.gnm2.ann2.Ah12g468100

These steps make up the pathway: Xylogalacturonan biosynthesis
Plant Reactome R-AHY-5655010; GO: xylogalacturonan metabolic process (GO:0010398)

Part of: Carbohydrate metabolism